L-tyrosine biosynthesis in Ruminiclostridium cellobioparum subsp. termitidis CT1112

Class: Amino-acid biosynthesis. Proteins placed by automatic annotation (unreviewed entries).

Sub-pathway: (4-hydroxyphenyl)pyruvate from prephenate (NAD(+) route)
Step 1 of 1: prephenate dehydrogenase (EC 1.3.1.12). Genes: CTER_3342 (S0FP24)
  prephenate + NAD(+) = 3-(4-hydroxyphenyl)pyruvate + CO2 + NADH [RHEA:13869]
